Organism: Seonamhaeicola maritimus. Proteins placed by automatic annotation (unreviewed entries).

Member: UDP-3-O-(3-hydroxymyristoyl)glucosamine N-acyltransferase (EC 2.3.1.191). Genes: lpxD (FUA22_07770, A0A5C7GN67)
  a UDP-3-O-[(3R)-3-hydroxyacyl]-alpha-D-glucosamine + a (3R)-hydroxyacyl-[ACP] = a UDP-2-N,3-O-bis[(3R)-3-hydroxyacyl]-alpha-D-glucosamine + holo-[ACP] + H(+) [RHEA:53836]

Pathway: LPS lipid A biosynthesis (bacterial outer membrane biogenesis) in Seonamhaeicola maritimus.
